Organism: Cyclobacterium lianum. Proteins placed by automatic annotation (unreviewed entries).

Sub-pathway: thiamine diphosphate from thiamine phosphate
Step 1 of 1: thiamine-phosphate kinase (EC 2.7.4.16). Genes: thiL (SAMN04488057_115106, A0A1M7QA66)
  thiamine phosphate + ATP = thiamine diphosphate + ADP [RHEA:15913]

Pathway: thiamine diphosphate biosynthesis (cofactor biosynthesis) in Cyclobacterium lianum.
